Pathway: Homologous recombination - Ceratina calcarata (carpenter bee)
KEGG pathway ccal03440
Organism: Ceratina calcarata (carpenter bee) (Eukaryotes > Animals > Insects > Hymenoptera)
Genes are placed on KEGG's reference pathway by orthology. The organism may not use every step.
Class: Genetic Information Processing > Replication and repair

Interactions and regulation (reference wiring, genes placed by orthology)
* tefu phosphorylates 108628902 [BRCA1].
* 108628902 [BRCA1] binds 108621902 [BRIP1] and 108628579 [RBBP8].
* 108628902 [BRCA1] is linked to 108630653 [BRCA2] and Sem1 (relation type not given).
* 108628579 [RBBP8] binds mre11.
* 108621902 [BRIP1] binds mus101.
* 108630653 [BRCA2] binds Sem1.
* rad50 binds mre11 and 108628579 [RBBP8].
* rad50 is linked to nbs (relation type not given).
* 108623623 [BABAM] binds 108625472 [BRE] and 108626377 [BRCC3].

Genes
* mtSSB (108628368): single-stranded DNA-binding protein, mitochondrial [K03111]
* rad50 (108632481): DNA repair protein RAD50 [K10866; EC 3.6.-.-]
* mre11 (108625891): double-strand break repair protein MRE11 [K10865]
* nbs (108626237): nibrin isoform X1 [K10867]
* tefu (108625459): serine-protein kinase ATM [K04728; EC 2.7.11.1]
* 108628902: breast cancer type 1 susceptibility protein homolog [K10605; EC 2.3.2.27]
* 108628579: uncharacterized protein LOC108628579 isoform X1 [K20773; EC 3.1.-.-]
* 108621902: Fanconi anemia group J protein homolog isoform X2 [K15362; EC 5.6.2.3]
* mus101 (108628699): DNA topoisomerase 2-binding protein 1 isoform X1 [K10728]
* 108623623: BRISC and BRCA1-A complex member 1-like [K20776]
* 108625472: BRISC and BRCA1-A complex member 2-like [K12173]
* 108626377: lys-63-specific deubiquitinase BRCC36-like isoform X1 [K11864; EC 3.4.19.-]
* 108630653: breast cancer type 2 susceptibility protein homolog isoform X1 [K08775]
* Sem1 (108627420): 26S proteasome complex subunit SEM1 [K10881]
* RpA-70 (108630309): replication protein [K07466]
* 108627107: replication protein [K10739]
* 108628773: uncharacterized protein LOC108628773 [K10740]
* 108627052: DNA repair protein RAD51 homolog [K04482]
* 108627027: DNA repair protein RAD52 homolog [K10873]
* Rad51D (108627734): DNA repair protein RAD51 homolog 4 [K10871]
* Xrcc2 (108627072): DNA repair protein XRCC2 [K10879]
* 108622372: DNA repair protein XRCC3-like isoform X1 [K10880]
* okr (108630612): DNA repair and recombination protein RAD54-like isoform X3 [K10875; EC 5.6.2.-]
* 108622345: DNA repair and recombination protein RAD54B-like isoform X1 [K10877; EC 5.6.2.-]
* PolD1 (108624757): DNA polymerase delta catalytic subunit isoform X1 [K02327; EC 2.7.7.7]
* 108629426: DNA polymerase delta small subunit-like [K02328]
* 108632329: DNA polymerase delta small subunit-like isoform X1 [K02328]
* 108632388: DNA polymerase delta subunit 3-like isoform X1 [K03504]
* Blm (108621937): Bloom syndrome protein homolog [K10901; EC 5.6.2.4]
* Top3alpha (108627807): DNA topoisomerase 3-alpha [K03165; EC 5.6.2.1]
* Top3beta (108633159): DNA topoisomerase 3-beta-1 isoform X1 [K03165; EC 5.6.2.1]
* mus81 (108631206): crossover junction endonuclease MUS81 [K08991; EC 3.1.22.-]
* mms4 (108630756): crossover junction endonuclease EME1 isoform X1 [K10882; EC 3.1.22.-]
